Protoporphyrin-IX biosynthesis in Aspergillus fischeri NRRL 181

Class: Porphyrin-containing compound metabolism. Proteins placed by automatic annotation (unreviewed entries).

Sub-pathway: 5-aminolevulinate from glycine
Step 1 of 1: 5-aminolevulinate synthase (EC 2.3.1.37). Genes: NFIA_036860 (A1CZE4)
  succinyl-CoA + glycine + H(+) = 5-aminolevulinate + CO2 + CoA [RHEA:12921]

Sub-pathway: coproporphyrinogen-III from 5-aminolevulinate
Step 1 of 4: porphobilinogen synthase (EC 4.2.1.24). Genes: NFIA_016960 (A1D3K2)
  2 5-aminolevulinate = porphobilinogen + 2 H2O + H(+) [RHEA:24064]
Step 2 of 4: hydroxymethylbilane synthase (EC 2.5.1.61). Genes: NFIA_064210 (A1D6B3), NFIA_075520 (A1DE15)
  4 porphobilinogen + H2O = hydroxymethylbilane + 4 NH4(+) [RHEA:13185]
Step 4 of 4: uroporphyrinogen decarboxylase (EC 4.1.1.37). Genes: NFIA_019680 (A1D4C0)
  uroporphyrinogen III + 4 H(+) = coproporphyrinogen III + 4 CO2 [RHEA:19865]
  uroporphyrinogen I + 4 H(+) = coproporphyrinogen I + 4 CO2 [RHEA:31239]

Sub-pathway: protoporphyrin-IX from protoporphyrinogen-IX
Step 1 of 1: protoporphyrinogen oxidase (EC 1.3.3.4). Genes: NFIA_054090 (A1DMP2)
  protoporphyrinogen IX + 3 O2 = protoporphyrin IX + 3 H2O2 [RHEA:25576]

Not placed at a step:
Other members. Genes: NFIA_017270 (A1D3N3), NFIA_083770 (A1DGB8), NFIA_058760 (A1DP04)
